Urea degradation in Streptomyces roseirectus

Class: Nitrogen metabolism. Proteins placed by automatic annotation (unreviewed entries).

Sub-pathway: CO(2) and NH(3) from urea (urease route)
Step 1 of 1: urease (EC 3.5.1.5). Genes: ureA (IAG44_34270, A0A7H0IML0), ureB (IAG44_34275, A0A7H0IML1), ureC (IAG44_34280, A0A7H0IML2)
  urea + 2 H2O + H(+) = hydrogencarbonate + 2 NH4(+) [RHEA:20557]
